MapMan bin: Cell cycle organisation > mitosis and meiosis > sister chromatid separation > cohesin dissociation > centromeric cohesion protection factor (SGO)
Species: Calamus simplicifolius
Database: MapMan bin assignment (PLAZA 5.0)
Identifier: 13.3.4.4.2
Parent bin: Cell cycle organisation > mitosis and meiosis > sister chromatid separation > cohesin dissociation

Genes assigned to this bin (3):
- CALSI_Maker00018536
- CALSI_Maker00017626
- CALSI_Maker00016443
